# Neuroactive ligand signaling - Xiphophorus maculatus (southern platyfish)
KEGG pathway xma04082
Organism: Xiphophorus maculatus (southern platyfish) (Eukaryotes > Animals > Fishes > other Teleostei)
Derived from the reference map by orthology, which does not show that the pathway is active here.
Class: Environmental Information Processing > Signaling molecules and interaction

Neuroactive ligand signaling is a process where receptors and ligands on the cell membrane initiate intracellular signaling pathways. It plays a crucial role in the development of various brain disorders.

Interactions and regulation (reference wiring, genes placed by orthology):
- Key: -> activation, -| inhibition, => induced expression, =| repressed expression, --- binding, -+- dissociation, ..> indirect effect, -/- lost interaction, ... state change.
- L-Glutamate is linked to grm1a group (grm1a, grm1b, grm5a, grm5b), grm2a group (grm2a, grm3, grm6a, grm7, grm8a, 102217242 [GRM2], 102232221 [GRM6], 102235041 [GRM7]), grin3a group (grin3a, grin3bb, grin1a, grin2aa, grin2ba, grin2bb, grin2ca, grin2db, grin2da, 102223545 [GRIN3B], 102237581 [GRIN2C]), gria2b group (gria2b, gria3, 102236866 [GRIA2], 102222063 [GRIA3]), grik2 group (grik2, grik3, grik4, grik5, 102221891 [GRIK1], 102223640 [GRIK2], 102233769 [GRIK5]) and slc1a2b group (slc1a2b, slc1a9, slc1a3a, slc1a6, slc1a8b, slc1a7a, slc1a7b, 102217761 [SLC1A1], 102218272 [SLC1A1], 102218530 [SLC1A1], 102218781 [SLC1A1], 102229847 [SLC1A1], 102231191 [SLC1A1], 106699659 [SLC1A1], 111609670 [SLC1A1], 111609885 [SLC1A1], 102238154 [SLC1A2], 102228594 [SLC1A3], 102232419 [SLC1A3], 102220129 [SLC1A7]) (relation type not given)
- grm1a group -> 102218075 [GNAQ]/102230367 [GNAQ]/102230612 [GNAQ]; gnas/102237275 [GNAS]
- 102218075 [GNAQ]/102230367 [GNAQ]/102230612 [GNAQ] -> plcb3 group (plcb3, plcb4, plcb1l, plcb2, 102217878 [PLCB])
- plcb3 group is linked to prkcab group (prkcab, prkcaa, prkcbb, prkcg, 102228928 [PRKCB]) via Diacylglycerol
- gnas/102237275 [GNAS] -> adcy2b group (adcy2b, adcy2a, adcy3a, adcy5, adcy6, adcy7, adcy8, adcy9, adcy9a, 102227141 [ADCY1], 102232616 [ADCY1], 102223893 [ADCY3], 102235040 [ADCY6], 102231024 [ADCY8], si:dkey-206f10.1)
- adcy2b group is linked to prkaca group (prkaca, prkacba, prkacaa, prkacbb) via 3',5'-Cyclic AMP
- grm2a group -> gnb5b group (gnb5b, gnb5a, gnai1, gnai3, gnao1b, gnb1b, gnb1a, gnb2, gnb3b, gnb3a, gng3, gng4, gng5, gng7, gng10, gngt1, gngt2b, gng2, gng12b, gng12a, gnb4, gng8, 102218679 [GNAI], 102223235 [GNAI], 102228806 [GNAI], 102227659 [GNAO], 102220588 [GNG5], 102221502 [GNG5], 102227870 [GNG7], si:ch211-286b5.5)
- gnb5b group -| adcy2a group (adcy2b, adcy2a, adcy3a, adcy5, adcy6, adcy7, adcy8, adcy9, adcy9a, 102227141 [ADCY1], 102232616 [ADCY1], 102223893 [ADCY3], 102235040 [ADCY6], 102231024 [ADCY8], si:dkey-206f10.1, 102226795 [GABRR])
- Calcium cation/Sodium cation is linked to grin3a group (relation type not given)
- Sodium cation is linked to gria2b group (relation type not given)
- L-Adrenaline/L-Noradrenaline is linked to adra1d, adrb1/adrb2a, adra2b group (adra2b, adra2db, 102229866 [ADRA2A], 102221126 [ADRA2C]) and slc6a2 (relation type not given)
- adra1d -> gna11b group (gna11b, 102218075 [GNAQ], 102230367 [GNAQ], 102230612 [GNAQ])
- gna11b group -> plcb3 group
- adra2b group -> gnb5b group
- gnb5b group -| adcy2b group
- adrb1/adrb2a -> gnas/102237275 [GNAS]
- L-Adrenaline/L-Noradrenaline is linked to slc18a1/slc18a2 (relation type not given)
- Sodium cation/Calcium cation is linked to grik2 group (relation type not given)
- L-Glutamate is linked to slc17a8 group (slc17a8, slc17a7a, slc17a6a, slc17a6b, 102217427 [SLC17A6_7_8]) (relation type not given)
- Histamine is linked to hrh1, hrh2a and hrh3/102218847 [HRH3] (relation type not given)
- hrh3/102218847 [HRH3] -> gnb5b group
- hrh2a -> gnas/102237275 [GNAS]
- hrh1 -> gna11b group
- Histamine is linked to slc18a1/slc18a2 (relation type not given)
- 4-Aminobutanoate is linked to gabbr1a/gabbr2/102223685 [GABBR], gabra6a group (gabra6a, gabra1, gabra2a, gabra5, gabrb3, gabrb2a, gabrb1, gabrd, gabrg1, gabrg3, gabrg2, gabrb4, 102226795 [GABRR], 102227207 [GABRA], 102221233 [GABRB], 102228511 [GABRB], 102226955 [GABRG]) and slc6a1l group (slc6a1l, slc6a1b, slc6a1a, slc6a11b, slc6a13, 102224438 [SLC6A12], 102225156 [SLC6A12], 102227031 [SLC6A12], 102219506 [SLC6A13], 102229981 [SLC6A13], 102230360 [SLC6A13], 102231798 [SLC6A13], 102232053 [SLC6A13], 102234700 [SLC6A13]) (relation type not given)
- gabbr1a/gabbr2/102223685 [GABBR] -> gnb5b group
- Glycine is linked to glra1 group (glra1, glrbb, glra3, 102234044 [GLRB]) and slc6a9/slc6a5 (relation type not given)
- Cl- is linked to glra1 group (relation type not given)
- 4-Aminobutanoate is linked to slc32a1/102218865 [SLC32A]/102224172 [SLC32A] (relation type not given)
- ATP/ADP/UTP is linked to p2ry2.1 group (p2ry2.1, p2ry4, p2ry6, 102228481 [P2RY1], 102236064 [P2RY4]) (relation type not given)
- p2ry2.1 group -> gna11b group
- Acetylcholine is linked to chrm5b/102216950 [CHRM3], chrm4a/chrm4b/102222978 [CHRM2] and chrna3 group (chrna3, chrna4b, chrnb4, 102220447 [CHRNA6]) (relation type not given)
- chrm4a/chrm4b/102222978 [CHRM2] -> gnb5b group
- chrm5b/102216950 [CHRM3] -> gna11b group
- Glycine is linked to slc32a1/102218865 [SLC32A]/102224172 [SLC32A] (relation type not given)
- ADP/UDP-glucose is linked to 102236835 [P2RY13] group (102236835 [P2RY13], 102237097 [P2RY13], 102237352 [P2RY13], 102237608 [P2RY12]) (relation type not given)
- 102236835 [P2RY13] group -> gnb5b group
- ATP is linked to p2rx2 group (p2rx2, p2rx1, p2rx3a, p2rx3b, p2rx4b, p2rx5) (relation type not given)
- ATP is linked to 102230832 [ADORA1]/102236858 [ADORA1] (relation type not given)
- 102230832 [ADORA1]/102236858 [ADORA1] -> gnas/102237275 [GNAS]
- Adenosine is linked to adora2ab/adora2aa/adora2b (relation type not given)
- adora2ab/adora2aa/adora2b -> gnb5b group
- Sodium cation/Calcium cation is linked to p2rx2 group (relation type not given)
- ache/102223293 [ACHE] is linked to chata/102218840 [CHAT] via Choline
- chata/102218840 [CHAT] is linked to slc18a3a/102219694 [SLC18A3] via Acetylcholine
- Sodium cation/Calcium cation is linked to chrna3 group (relation type not given)
- ATP is linked to slc17a9b/102238379 [SLC17A9] (relation type not given)
- Dopamine is linked to drd3/111611105 [DRD2] and slc6a3 (relation type not given)
- drd3/111611105 [DRD2] -> gnb5b group
- gnb5b group -| adcy5
- gnal group (gnal, gnas, 102232671 [GNAL], 102237275 [GNAS]) -> adcy5
- adcy5 is linked to prkaca group via 3',5'-Cyclic AMP
- Dopamine is linked to slc18a1/slc18a2 (relation type not given)
- 102229500 [POMC]/102233792 [POMC]/102236646 [POMC] -> ogfr group (ogfr, oprd1a, oprd1b, oprk1, oprm1)
- ogfr group -> gnb5b group
- pdyn -> ogfr group
- pnocb/penka -> ogfr group
- Serotonin is linked to htr2cl1/htr2a/htr2b, htr4 group (htr4, htr6, htr7c, htr7, si:dkey-247m21.3), htr5ab/102227423 [HTR1], htr3b group (htr3b, htr3a, 102223086 [HTR3], 102223601 [HTR3], 102223859 [HTR3]) and slc6a4b/slc6a4a (relation type not given)
- htr5ab/102227423 [HTR1] -> gnb5b group
- htr4 group -> gnas/102237275 [GNAS]
- htr2cl1/htr2a/htr2b -> gna11b group
- tac1 -> tacr2
- tacr2 -> gna11b group
- tacr3a/102228128 [TACR3] -> gna11b group
- Sodium cation is linked to htr3b group (relation type not given)
- Serotonin is linked to slc18a1/slc18a2 (relation type not given)

Genes:
- 102218840: choline O-acetyltransferase-like [K00623; EC 2.3.1.6]
- chata (102227259): choline O-acetyltransferase [K00623; EC 2.3.1.6]
- 102223293: cAMP-regulated D2 protein-like [K01049; EC 3.1.1.7]
- ache (102225183): acetylcholinesterase [K01049; EC 3.1.1.7]
- prkcab (102227289): protein kinase C alpha type isoform X1 [K02677; EC 2.7.11.13]
- prkcaa (102228309): protein kinase C alpha type isoform X2 [K02677; EC 2.7.11.13]
- 102222978: muscarinic acetylcholine receptor M2-like [K04130]
- 102216950: muscarinic acetylcholine receptor M1 [K04131]
- chrm4a (102235242): muscarinic acetylcholine receptor M4 [K04132]
- chrm4b (106699859): muscarinic acetylcholine receptor M4 [K04132]
- chrm5b (102222626): muscarinic acetylcholine receptor M5 [K04133]
- adra1d (102221412): adrenergic receptor alpha-1D [K04137]
- 102229866: alpha-2A adrenergic receptor-like [K04138]
- adra2b (102230342): adrenergic receptor alpha-2B [K04139]
- 102221126: alpha-2 adrenergic receptor [K04140]
- adra2db (102235708): alpha-2Db adrenergic receptor-like [K04140]
- adrb1 (102226151): adrenergic receptor beta-1 [K04141]
- adrb2a (102226973): beta-2 adrenergic receptor-like [K04142]
- 111611105: dopamine D2-like receptor [K04145]
- drd3 (102221991): dopamine receptor D3 [K04146]
- hrh1 (102228268): histamine receptor H1 [K04149]
- hrh2a (102236947): histamine H2 receptor-like [K04150]
- 102218847: histamine receptor H3 [K04151]
- hrh3 (102223873): histamine receptor H3 [K04151]
- 102227423: 5-hydroxytryptamine receptor 1D-like [K04153]
- htr2cl1 (102216937): 5-hydroxytryptamine receptor 2 [K04157]
- htr2a (102225313): 5-hydroxytryptamine receptor 2 [K04157]
- htr2b (102231059): 5-hydroxytryptamine receptor 2 [K04157]
- htr4 (102224005): 5-hydroxytryptamine receptor 4 [K04160]
- si:dkey-247m21.3 (102224837): 5-hydroxytryptamine receptor 4 [K04160]
- htr5ab (102235291): 5-hydroxytryptamine receptor 5 [K04161]
- htr6 (102221699): 5-hydroxytryptamine receptor 6 [K04162]
- htr7c (102227569): 5-hydroxytryptamine receptor 7 [K04163]
- htr7 (106700424): 5-hydroxytryptamine receptor 7 [K04163]
- oprd1a (102221344): delta-type opioid receptor [K04213]
- oprd1b (102236736): delta-type opioid receptor [K04213]
- oprk1 (102227247): kappa-type opioid receptor [K04214]
- oprk1 (102238293): kappa-type opioid receptor [K04214]
- oprm1 (106699769): mu-type opioid receptor [K04215]
- tacr2 (102229241): tachykinin receptor 2 [K04223]
- tacr3a (102220100): tachykinin receptor 3 [K04224]
- 102228128: tachykinin receptor 3 [K04224]
- 102230832: adenosine receptor A1-like [K04265]
- 102236858: adenosine receptor A1-like [K04265]
- adora2ab (102216651): adenosine receptor A2a [K04266]
- adora2aa (102231510): adenosine receptor A2a [K04266]
- adora2b (102218185): adenosine receptor A2b [K04267]
- p2ry2.1 (102222022): P2Y purinoceptor 2 [K04269]
- 102228481: P2Y purinoceptor 1-like [K04270]
- p2ry4 (102223030): P2Y purinoceptor 4 [K04271]
- 102236064: P2Y purinoceptor 4 [K04271]
- p2ry6 (102221494): P2Y purinoceptor 6 [K04272]
- 102237608: P2Y purinoceptor 12 [K04298]
- prkaca (102225635): cAMP-dependent protein kinase catalytic subunit alpha [K04345; EC 2.7.11.11]
- prkacba (102230273): cAMP-dependent protein kinase catalytic subunit beta isoform X1 [K04345; EC 2.7.11.11]
- prkacaa (102230641): cAMP-dependent protein kinase catalytic subunit alpha isoform X3 [K04345; EC 2.7.11.11]
- prkacbb (102237217): cAMP-dependent protein kinase catalytic subunit beta-like isoform X2 [K04345; EC 2.7.11.11]
- gng12b (102218202): guanine nucleotide-binding protein G(I)/G(S)/G(O) subunit gamma-12-like [K04347]
- gng12a (102238393): guanine nucleotide-binding protein G(I)/G(S)/G(O) subunit gamma-12-like [K04347]
- gnao1b (102223147): guanine nucleotide-binding protein G(o) subunit alpha-like [K04534]
- 102227659: guanine nucleotide-binding protein G(o) subunit alpha isoform X1 [K04534]
- gnb1b (102220768): guanine nucleotide-binding protein G(I)/G(S)/G(T) subunit beta-1-like [K04536]
- gnb1a (102227680): guanine nucleotide-binding protein G(I)/G(S)/G(T) subunit beta-1 [K04536]
- gnb2 (102225716): guanine nucleotide-binding protein G(I)/G(S)/G(T) subunit beta-2 [K04537]
- gnb4 (102232802): guanine nucleotide-binding protein subunit beta-4 [K04538]
- gnb5b (102225297): guanine nucleotide-binding protein subunit beta-5b-like [K04539]
- gnb5a (102236273): guanine nucleotide-binding protein subunit beta-5 [K04539]
- gng3 (102237863): guanine nucleotide-binding protein G(I)/G(S)/G(O) subunit gamma-3 [K04540]
- gng4 (102231914): guanine nucleotide-binding protein G(I)/G(S)/G(O) subunit gamma-4 [K04541]
- 102220588: guanine nucleotide-binding protein G(I)/G(S)/G(O) subunit gamma-5-like [K04542]
- 102221502: guanine nucleotide-binding protein G(I)/G(S)/G(O) subunit gamma-5-like [K04542]
- gng5 (102231501): guanine nucleotide-binding protein G(I)/G(S)/G(O) subunit gamma-5 [K04542]
- gng7 (102221010): guanine nucleotide-binding protein G(I)/G(S)/G(O) subunit gamma-7 [K04543]
- 102227870: guanine nucleotide-binding protein G(I)/G(S)/G(O) subunit gamma-7-like [K04543]
- gng8 (102232628): guanine nucleotide-binding protein G(I)/G(S)/G(O) subunit gamma-8 [K04544]
- si:ch211-286b5.5 (102222110): guanine nucleotide-binding protein G(I)/G(S)/G(O) subunit gamma-10 [K04545]
- gng10 (102234655): guanine nucleotide-binding protein G(I)/G(S)/G(O) subunit gamma-10 [K04545]
- gngt1 (102218539): guanine nucleotide-binding protein G(T) subunit gamma-T1 [K04548]
- gngt2b (102230695): guanine nucleotide-binding protein G(I)/G(S)/G(O) subunit gamma-T2 [K04549]
- grm1a (102224833): metabotropic glutamate receptor 1 isoform X1 [K04603]
- grm1b (102226132): metabotropic glutamate receptor 1-like isoform X3 [K04603]
- grm5a (102230735): metabotropic glutamate receptor 5 [K04604]
- grm5b (102230987): metabotropic glutamate receptor 5 [K04604]
- 102217242: metabotropic glutamate receptor 2 [K04605]
- grm2a (102228032): metabotropic glutamate receptor 2 [K04605]
- grm3 (102237526): metabotropic glutamate receptor 3 [K04606]
- grm6a (102229501): metabotropic glutamate receptor 6-like isoform X3 [K04608]
- 102232221: metabotropic glutamate receptor 6 [K04608]
- grm7 (102219775): metabotropic glutamate receptor 7-like [K04609]
- 102235041: metabotropic glutamate receptor 7-like [K04609]
- grm8a (102216909): metabotropic glutamate receptor 8 isoform X1 [K04610]
- 102223685: gamma-aminobutyric acid type B receptor [K04615]
- gabbr1a (102225190): gamma-aminobutyric acid type B receptor [K04615]
- gabbr2 (102237673): gamma-aminobutyric acid type B receptor [K04615]
- 102218679: guanine nucleotide-binding protein G(i) subunit alpha-2 isoform X1 [K04630]
- 102223235: guanine nucleotide-binding protein G(i) subunit alpha-1-like [K04630]
- 102228806: guanine nucleotide-binding protein G(i) subunit alpha-2-like [K04630]
- gnai1 (102230034): guanine nucleotide-binding protein G(i) subunit alpha-1 [K04630]
- gnai3 (102236744): guanine nucleotide-binding protein G(k) subunit alpha-like isoform X1 [K04630]
- gnas (102220069): guanine nucleotide-binding protein G(s) subunit alpha [K04632]
- 102237275: guanine nucleotide-binding protein G(s) subunit alpha-like isoform X2 [K04632]
- gnal (102227168): guanine nucleotide-binding protein G(olf) subunit alpha [K04633]
- 102232671: guanine nucleotide-binding protein G(olf) subunit alpha [K04633]
- 102218075: guanine nucleotide-binding protein subunit alpha-11-like [K04634]
- 102230367: guanine nucleotide-binding protein subunit alpha-11-like [K04634]
- 102230612: guanine nucleotide-binding protein G(q) subunit alpha [K04634]
- gna11b (102238377): guanine nucleotide-binding protein G(q) subunit alpha isoform X1 [K04635]
- chrna3 (102229088): nicotinic acetylcholine receptor alpha-3 [K04805]
- chrna4b (102232216): nicotinic acetylcholine receptor alpha-4 [K04806]
- 102220447: neuronal acetylcholine receptor subunit alpha-3-like [K04808]
- chrnb4 (102228826): nicotinic acetylcholine receptor beta-4 [K04815]
- 102223086: 5-hydroxytryptamine receptor 3A-like [K04819]
- 102223601: 5-hydroxytryptamine receptor 3E-like [K04819]
- 102223859: 5-hydroxytryptamine receptor 3E-like [K04819]
- htr3b (102234984): 5-hydroxytryptamine receptor 3B [K04819]
- htr3a (102235249): 5-hydroxytryptamine receptor 3A-like [K04819]
- slc6a1l (102219247): sodium- and chloride-dependent GABA transporter 1-like [K05034]
- slc6a1b (102230522): sodium- and chloride-dependent GABA transporter 1 [K05034]
- slc6a1a (102235665): sodium- and chloride-dependent GABA transporter 1-like [K05034]
- slc6a2 (102227470): sodium-dependent noradrenaline transporter [K05035]
- slc6a3 (102218251): sodium-dependent dopamine transporter [K05036]
- slc6a4b (102218142): sodium-dependent serotonin transporter-like [K05037]
- slc6a4a (102225739): sodium-dependent serotonin transporter [K05037]
- slc6a9 (102221174): sodium- and chloride-dependent glycine transporter 1 isoform X1 [K05038]
- slc6a5 (102221933): sodium- and chloride-dependent glycine transporter 2 isoform X1 [K05038]
- slc6a11b (102230782): sodium- and chloride-dependent GABA transporter 3 [K05044]
- 102224438: sodium- and chloride-dependent GABA transporter 2-like [K05045]
- 102225156: sodium- and chloride-dependent GABA transporter 2-like [K05045]
- 102227031: sodium- and chloride-dependent GABA transporter 2-like [K05045]
- 102219506: sodium- and chloride-dependent betaine transporter-like isoform X1 [K05046]
- 102229981: sodium- and chloride-dependent GABA transporter 2-like [K05046]
- 102230360: sodium- and chloride-dependent GABA transporter 2-like [K05046]
- 102231798: sodium- and chloride-dependent GABA transporter 2-like isoform X1 [K05046]
- 102232053: sodium- and chloride-dependent GABA transporter 2-like isoform X2 [K05046]
- 102234700: sodium- and chloride-dependent GABA transporter 2-like isoform X1 [K05046]
- slc6a13 (102236436): sodium- and chloride-dependent GABA transporter 2-like [K05046]
- gabra6a (102217650): gamma-aminobutyric acid receptor subunit alpha-6 [K05175]
- gabra1 (102221939): gamma-aminobutyric acid receptor subunit alpha-1-like [K05175]
- 102227207: gamma-aminobutyric acid receptor subunit alpha-5-like isoform X1 [K05175]
- gabra2a (102230784): LOW QUALITY PROTEIN: gamma-aminobutyric acid receptor subunit alpha-2 [K05175]
- gabra5 (102235226): gamma-aminobutyric acid receptor subunit alpha-5 isoform X2 [K05175]
- gabrb3 (102219321): gamma-aminobutyric acid receptor subunit beta [K05181]
- 102221233: gamma-aminobutyric acid receptor subunit beta [K05181]
- gabrb2a (102223090): gamma-aminobutyric acid receptor subunit beta [K05181]
- 102228511: gamma-aminobutyric acid receptor subunit beta [K05181]
- gabrb1 (102231046): gamma-aminobutyric acid receptor subunit beta [K05181]
- gabrd (102227937): gamma-aminobutyric acid receptor subunit delta [K05184]
- gabrg1 (102225434): gamma-aminobutyric acid receptor subunit gamma [K05186]
- 102226955: gamma-aminobutyric acid receptor subunit gamma [K05186]
- gabrg3 (102228005): gamma-aminobutyric acid receptor subunit gamma [K05186]
- gabrg2 (102228463): gamma-aminobutyric acid receptor subunit gamma [K05186]
- 102226795: gamma-aminobutyric acid receptor subunit rho-3-like isoform X1 [K05190]
- gabrb4 (102235897): gamma-aminobutyric acid receptor subunit theta [K05192]
- glra1 (102228647): glycine receptor subunit alpha-1 isoform X1 [K05193]
- glra3 (102223846): glycine receptor alpha-3 [K05195]
- 102234044: glycine receptor subunit beta-like [K05196]
- glrbb (102235037): glycine receptor subunit beta [K05196]
- gria2b (102233910): glutamate receptor 2 [K05198]
- 102236866: glutamate receptor 2 [K05198]
- 102222063: glutamate receptor 3 [K05199]
- gria3 (102224337): glutamate receptor 3 [K05199]
- 102221891: glutamate receptor ionotropic, kainate 1 isoform X1 [K05201]
- grik2 (102219688): glutamate receptor, ionotropic kainate 2 [K05202]
- 102223640: glutamate receptor, ionotropic kainate 2 [K05202]
- grik3 (102231482): glutamate receptor, ionotropic kainate 3 [K05203]
- grik4 (102234874): glutamate receptor, ionotropic kainate 4 [K05204]
- grik5 (102231311): glutamate receptor, ionotropic kainate 5 [K05205]
- 102233769: glutamate receptor, ionotropic kainate 5 [K05205]
- grin1a (102220646): glutamate receptor ionotropic, NMDA 1 isoform X1 [K05208]
- grin2aa (102237459): glutamate receptor ionotropic, NMDA 2A [K05209]
- grin2ba (102219598): glutamate receptor ionotropic, NMDA 2B [K05210]
- grin2bb (102235843): glutamate receptor ionotropic, NMDA 2B [K05210]
- 102237581: glutamate receptor ionotropic, NMDA 2C-like isoform X2 [K05211]
- grin2ca (102238048): glutamate receptor ionotropic, NMDA 2C-like [K05211]
- grin2db (102219807): glutamate receptor ionotropic, NMDA 2D-like isoform X1 [K05212]
- grin2da (102220283): glutamate receptor ionotropic, NMDA 2D-like [K05212]
- grin3a (102222271): glutamate receptor ionotropic, NMDA 3A [K05213]
- 102223545: glutamate receptor ionotropic, NMDA 3B [K05214]
- grin3bb (102227995): glutamate receptor ionotropic, NMDA 3B [K05214]
- p2rx1 (102233584): P2X purinoceptor 1 [K05215]
- p2rx2 (102217025): P2X purinoceptor 2 [K05216]
- p2rx3a (102218124): P2X purinoceptor 3 [K05217]
- p2rx3b (102237721): P2X purinoceptor 3 [K05217]
- p2rx4b (102232033): P2X purinoceptor 4 [K05218]
- p2rx5 (102235465): P2X purinoceptor 5 [K05219]
- 102229500: pro-opiomelanocortin-like [K05228]
- 102233792: pro-opiomelanocortin-like [K05228]
- 102236646: pro-opiomelanocortin-like [K05228]
- asip2b (102223718): agouti-signaling protein-like isoform X1 [K05231]
- agrp (102232245): agouti-related protein [K05231]
- 111606190: agouti-signaling protein-like isoform X1 [K05231]
- tac1 (102227527): tachykinin 1 [K05239]
- 102217761: excitatory amino acid transporter 3-like [K05612]
- 102218272: excitatory amino acid transporter 3-like [K05612]
- 102218530: excitatory amino acid transporter 3-like [K05612]
- 102218781: excitatory amino acid transporter 3-like [K05612]
- 102229847: excitatory amino acid transporter 3-like [K05612]
- 102231191: excitatory amino acid transporter 3-like [K05612]
- 106699659: excitatory amino acid transporter 3-like [K05612]
- 111609670: excitatory amino acid transporter 3-like [K05612]
- 111609885: excitatory amino acid transporter 3-like [K05612]
- slc1a2b (102230197): excitatory amino acid transporter 2 isoform X2 [K05613]
- slc1a9 (102232414): excitatory amino acid transporter 2-like [K05613]
- 102238154: excitatory amino acid transporter 2-like isoform X1 [K05613]
- 102228594: excitatory amino acid transporter 1-like isoform X1 [K05614]
- slc1a3a (102229300): excitatory amino acid transporter 1-like [K05614]
- 102232419: excitatory amino acid transporter 1-like [K05614]
- slc1a6 (102223915): excitatory amino acid transporter 1-like isoform X1 [K05617]
- 102220129: excitatory amino acid transporter 5-like [K05618]
- slc1a8b (102226081): excitatory amino acid transporter 5-like [K05618]
- slc1a7a (102226539): excitatory amino acid transporter 5 [K05618]
- slc1a7b (102237992): excitatory amino acid transporter 5-like [K05618]
- 102217878: 1-phosphatidylinositol 4,5-bisphosphate phosphodiesterase beta-1-like [K05858; EC 3.1.4.11]
- plcb3 (102219479): 1-phosphatidylinositol 4,5-bisphosphate phosphodiesterase beta-3-like [K05858; EC 3.1.4.11]
- plcb4 (102223820): 1-phosphatidylinositol 4,5-bisphosphate phosphodiesterase beta-4 isoform X1 [K05858; EC 3.1.4.11]
- plcb1l (102224078): 1-phosphatidylinositol 4,5-bisphosphate phosphodiesterase beta-1 [K05858; EC 3.1.4.11]
- plcb2 (102230660): 1-phosphatidylinositol 4,5-bisphosphate phosphodiesterase beta-2 [K05858; EC 3.1.4.11]
- gnb3b (102224245): guanine nucleotide-binding protein G(I)/G(S)/G(T) subunit beta-3-like [K07825]
- gnb3a (102234508): guanine nucleotide-binding protein G(I)/G(S)/G(T) subunit beta-3 [K07825]
- gng2 (102223285): guanine nucleotide-binding protein G(I)/G(S)/G(O) subunit gamma-2 [K07826]
- 102227141: adenylate cyclase type 1-like isoform X2 [K08041; EC 4.6.1.1]
- 102232616: adenylate cyclase type 1-like [K08041; EC 4.6.1.1]
- adcy2b (102219843): adenylate cyclase type 2 isoform X1 [K08042; EC 4.6.1.1]
- adcy2a (102225654): adenylate cyclase type 2-like isoform X2 [K08042; EC 4.6.1.1]
- adcy3a (102219355): adenylate cyclase type 3 isoform X1 [K08043; EC 4.6.1.1]
- 102223893: adenylate cyclase 3 [K08043; EC 4.6.1.1]
- adcy5 (102229859): adenylate cyclase type 5 isoform X1 [K08045; EC 4.6.1.1]
- adcy6 (102232614): adenylate cyclase type 6 [K08046; EC 4.6.1.1]
- 102235040: adenylate cyclase type 6-like [K08046; EC 4.6.1.1]
- adcy7 (102223009): adenylate cyclase type 7 isoform X1 [K08047; EC 4.6.1.1]
- adcy8 (102218852): adenylate cyclase type 8 isoform X1 [K08048; EC 4.6.1.1]
- 102231024: adenylate cyclase type 8-like [K08048; EC 4.6.1.1]
- si:dkey-206f10.1 (102236399): adenylate cyclase type 8-like [K08048; EC 4.6.1.1]
- adcy9 (102230840): adenylate cyclase type 9 isoform X1 [K08049; EC 4.6.1.1]
- adcy9a (102231255): adenylate cyclase type 9-like [K08049; EC 4.6.1.1]
- slc18a1 (102230760): chromaffin granule amine transporter isoform X1 [K08155]
- slc18a2 (102236350): synaptic vesicular amine transporter [K08155]
- 102236835: P2Y purinoceptor 13-like [K08388]
- 102237097: P2Y purinoceptor 13-like [K08388]
- 102237352: P2Y purinoceptor 13-like [K08388]
- 102217427: vesicular glutamate transporter 1-like [K12302]
- slc17a8 (102221474): vesicular glutamate transporter 3 [K12302]
- slc17a7a (102232733): vesicular glutamate transporter 1-like [K12302]
- slc17a6a (102237974): vesicular glutamate transporter 2 [K12302]
- slc17a6b (111605753): vesicular glutamate transporter 2.1 [K12302]
- slc17a9b (102234518): solute carrier family 17 member 9 [K12303]
- 102238379: solute carrier family 17 member 9-like [K12303]
- 102228116: high-affinity choline transporter 1-like [K14387]
- 102231556: high-affinity choline transporter 1-like isoform X1 [K14387]
- 102233675: high-affinity choline transporter 1-like [K14387]
- 102235754: high-affinity choline transporter 1-like [K14387]
- 102219694: probable vesicular acetylcholine transporter-B [K14636]
- slc18a3a (102227517): probable vesicular acetylcholine transporter-A [K14636]
- slc32a1 (102216414): vesicular inhibitory amino acid transporter [K15015]
- 102218865: vesicular inhibitory amino acid transporter-like [K15015]
- 102224172: vesicular inhibitory amino acid transporter-like [K15015]
- pdyn (102217616): proenkephalin-B [K15840]
- pnocb (102226437): proenkephalin A [K18832]
- penka (102229625): proenkephalin-A [K18832]
- 102228928: protein kinase C beta type-like isoform X1 [K19662; EC 2.7.11.13]
- prkcbb (102235758): protein kinase C beta type isoform X1 [K19662; EC 2.7.11.13]
- prkcg (102229029): protein kinase C gamma type-like isoform X1 [K19663; EC 2.7.11.13]
- ogfr (102228924): opioid growth factor receptor-like protein 1 [K27951]
